# Hematopoietic cell lineage - Macaca fascicularis (crab-eating macaque)
KEGG pathway mcf04640
Organism: Macaca fascicularis (crab-eating macaque) (Eukaryotes > Animals > Mammals > Primates)
Derived from the reference map by orthology, which does not show that the pathway is active here.
Class: Organismal Systems > Immune system

Blood-cell development progresses from a hematopoietic stem cell (HSC), which can undergo either self-renewal or differentiation into a multilineage committed progenitor cell: a common lymphoid progenitor (CLP) or a common myeloid progenitor (CMP). A CLP gives rise to the lymphoid lineage of white blood cells or leukocytes-the natural killer (NK) cells and the T and B lymphocytes. A CMP gives rise to the myeloid lineage, which comprises the rest of the leukocytes, the erythrocytes (red blood cells), and the megakaryocytes that produce platelets important in blood clotting. Cells undergoing these differentiation process express a stage- and lineage-specific set of surface markers. Therefore cellular stages are identified by the specific expression patterns of these genes.

Genes
  KITLG (102136326): kit ligand isoform X1 [K05461]
  IL7 (102135001): interleukin-7 isoform X1 [K05431]
  IL4 (107130068): interleukin-4 [K05430]
  CSF2 (102118747): granulocyte-macrophage colony-stimulating factor isoform X1 [K05427]
  FLT3LG (102125470): fms-related tyrosine kinase 3 ligand isoform X7 [K05454]
  IL5 (102125522): interleukin-5 [K05428]
  CSF3 (102123087): granulocyte colony-stimulating factor isoform X1 [K05423]
  IL3 (102118362): interleukin-3 [K04736]
  IL6 (102138971): interleukin-6 precursor [K05405]
  IL11 (102128313): interleukin-11 isoform X1 [K05417]
  102118349: interleukin-11 [K05417]
  IL1A (101926546): interleukin-1 alpha isoform X2 [K04383]
  IL1B (102119749): interleukin-1 beta [K04519]
  TNF (102139631): tumor necrosis factor [K03156]
  CSF1 (102141631): macrophage colony-stimulating factor 1 isoform X1 [K05453]
  EPO (101925524): erythropoietin precursor [K05437]
  THPO (102144240): LOW QUALITY PROTEIN: thrombopoietin [K06854]
  CD34 (101866926): hematopoietic progenitor cell antigen CD34 isoform X1 [K06474]
  FLT3 (102144988): receptor-type tyrosine-protein kinase FLT3 isoform X4 [K05092; EC 2.7.10.1]
  DNTT (102140598): DNA nucleotidylexotransferase [K00977; EC 2.7.7.31]
  102136468: HLA class II histocompatibility antigen, DP beta 1 chain isoform X1 [K06752]
  Mafa-DOA (102137481): HLA class II histocompatibility antigen, DO alpha chain isoform 1 precursor [K06752]
  Mafa-DMB (102140649): HLA class II histocompatibility antigen, DM beta chain precursor [K06752]
  Mafa-DMA (102139994): HLA class II histocompatibility antigen, DM alpha chain isoform 1 precursor [K06752]
  Mafa-DOB (102145413): HLA class II histocompatibility antigen, DO beta chain precursor [K06752]
  102141962: HLA class II histocompatibility antigen, DRB1-10 beta chain-like [K06752]
  Mafa-DRB (102141582): HLA class II histocompatibility antigen, DRB1-1 beta chain-like [K06752]
  102132662: HLA class II histocompatibility antigen, DQ alpha 2 chain [K06752]
  Mafa-DRB (102140782): HLA class II histocompatibility antigen, DRB1-16 beta chain-like [K06752]
  102144414: HLA class II histocompatibility antigen, DR beta 5 chain isoform X1 [K06752]
  DRA (102144039): mamu class II histocompatibility antigen, DR alpha chain precursor [K06752]
  102136862: HLA class II histocompatibility antigen, DP alpha 1 chain [K06752]
  102133044: HLA class II histocompatibility antigen, DQ beta 1 chain isoform X1 [K06752]
  Mafa-DQA (102141176): HLA class II histocompatibility antigen, DQ alpha 1 chain-like [K06752]
  DQB1 (102144782): HLA class II histocompatibility antigen, DQ beta 1 chain-like [K06752]
  102142740: HLA class II histocompatibility antigen, DR beta 4 chain-like [K06752]
  CD44 (101867504): CD44 antigen isoform X2 [K06256]
  KIT (102137242): mast/stem cell growth factor receptor Kit isoform X1 [K05091; EC 2.7.10.1]
  IL2RA (102123605): interleukin-2 receptor subunit alpha isoform X1 [K05068]
  IL7R (102143679): interleukin-7 receptor subunit alpha isoform X1 [K05072]
  TFRC (102136007): transferrin receptor protein 1 [K06503]
  CD38 (102126394): CD38 molecule [K01242; EC 3.2.2.6, 2.4.99.20]
  CD7 (102124399): CD7 molecule [K06457]
  CD2 (102120798): T-cell surface antigen CD2 [K06449]
  CD5 (102136514): CD5 molecule [K06455]
  CD1E (102139678): T-cell surface glycoprotein CD1e, membrane-associated isoform X1 [K06448]
  CD1B (102141080): T-cell surface glycoprotein CD1b isoform X2 [K06448]
  CD1D (102142140): antigen-presenting glycoprotein CD1d isoform X3 [K06448]
  CD1A (102127773): T-cell surface glycoprotein CD1a isoform X1 [K06448]
  CD1C (102126397): T-cell surface glycoprotein CD1c isoform X1 [K06448]
  CD4 (101864991): T-cell surface glycoprotein CD4 [K06454]
  CD8A (102124337): T-cell surface glycoprotein CD8 alpha chain isoform X1 [K06458]
  CD8B (102122433): T-cell surface glycoprotein CD8 beta chain isoform X5 [K06459]
  CD3D (102133701): T-cell surface glycoprotein CD3 delta chain isoform X3 [K06450]
  CD3E (102133065): T-cell surface glycoprotein CD3 epsilon chain isoform X1 [K06451]
  CD3G (102134381): T-cell surface glycoprotein CD3 gamma chain isoform X1 [K06452]
  MME (101925772): neprilysin [K01389; EC 3.4.24.11]
  CD9 (101866748): CD9 molecule [K06460]
  CD19 (102145514): CD19 molecule [K06465]
  CD22 (102130968): B-cell receptor CD22 isoform X1 [K06467]
  CD24 (101867055): signal transducer CD24 isoform X2 [K06469]
  MS4A1 (102118491): membrane spanning 4-domains A1 [K06466]
  CR2 (102145559): complement receptor type 2 isoform X1 [K04012]
  CD37 (102117577): CD37 molecule [K06475]
  102118733: putative V-set and immunoglobulin domain-containing-like protein IGHV4OR15-8 [K06856]
  102124047: uncharacterized protein LOC102124047 [K06856]
  102136084: uncharacterized LOC102136084 [K06856]
  107128638: immunoglobulin heavy chain [K06856]
  102136483: uncharacterized LOC102136483 [K06856]
  102141453: uncharacterized LOC102141453 [K06856]
  102140263: uncharacterized LOC102140263 [K06856]
  102137633: putative V-set and immunoglobulin domain-containing-like protein IGHV4OR15-8 [K06856]
  102128954: putative V-set and immunoglobulin domain-containing-like protein IGHV4OR15-8 [K06856]
  102135686: putative V-set and immunoglobulin domain-containing-like protein IGHV4OR15-8 [K06856]
  102139130: putative V-set and immunoglobulin domain-containing-like protein IGHV4OR15-8 [K06856]
  102136874: putative V-set and immunoglobulin domain-containing-like protein IGHV4OR15-8 [K06856]
  102127638: putative V-set and immunoglobulin domain-containing-like protein IGHV4OR15-8 [K06856]
  102132406: putative V-set and immunoglobulin domain-containing-like protein IGHV4OR15-8 [K06856]
  102124737: putative V-set and immunoglobulin domain-containing-like protein IGHV4OR15-8 [K06856]
  102122532: immunoglobulin heavy variable 4-4 [K06856]
  102129333: putative V-set and immunoglobulin domain-containing-like protein IGHV4OR15-8 [K06856]
  102125506: putative V-set and immunoglobulin domain-containing-like protein IGHV4OR15-8 [K06856]
  FCER2 (102117108): Fc fragment of IgE receptor II [K06468]
  CR1 (102117401): complement receptor type 1 isoform X1 [K04011]
  CR1L (102116805): complement component receptor 1-like protein isoform X1 [K04011]
  CSF2RA (102139775): granulocyte-macrophage colony-stimulating factor receptor subunit alpha [K05066]
  102138639: interleukin-3 receptor subunit alpha-like [K04737]
  CD33 (102117580): CD33 molecule [K06473]
  IL4R (102133649): interleukin-4 receptor subunit alpha isoform X1 [K05071]
  IL6R (102116430): interleukin 6 receptor [K05055]
  FCGR1A (102147198): LOW QUALITY PROTEIN: high affinity immunoglobulin gamma Fc receptor I [K06498]
  CSF1R (102124214): macrophage colony-stimulating factor 1 receptor [K05090; EC 2.7.10.1]
  ANPEP (102115663): aminopeptidase N [K11140; EC 3.4.11.2]
  ITGAM (101866035): integrin alpha-M isoform X1 [K06461]
  CD14 (102129342): monocyte differentiation antigen CD14 precursor [K04391]
  IL9R (102136616): interleukin-9 receptor isoform X2 [K05073]
  IL1R1 (102146317): interleukin-1 receptor type 1 [K04386]
  IL1R2 (102143926): interleukin-1 receptor type 2 isoform X2 [K04387]
  CSF3R (102132219): granulocyte colony-stimulating factor receptor isoform X1 [K05061]
  IL5RA (102115323): interleukin-5 receptor subunit alpha [K05067]
  EPOR (102138718): erythropoietin receptor isoform X1 [K05079]
  CD36 (101926577): platelet glycoprotein 4 [K06259]
  GYPA (102128315): glycophorin-A isoform X1 [K06575]
  CD55 (102143442): complement decay-accelerating factor isoform X5 [K04006]
  CD59 (101867071): CD59 glycoprotein isoform X3 [K04008]
  IL11RA (102133459): interleukin-11 receptor subunit alpha isoform X12 [K05056]
  ITGB3 (102117791): integrin beta-3 isoform X1 [K06493]
  ITGA2B (102119413): integrin alpha-IIb isoform X4 [K06476]
  GP9 (102137361): platelet glycoprotein IX [K06263]
  GP1BA (102135994): platelet glycoprotein Ib alpha chain [K06261]
  GP1BB (102118691): glycoprotein Ib platelet beta subunit [K06262]
  GP5 (102143729): platelet glycoprotein V [K06260]
  ITGA1 (102132675): integrin alpha-1 [K06480]
  ITGA2 (102133302): integrin alpha-2 isoform X1 [K06481]
  ITGA3 (102123329): integrin alpha-3 isoform X1 [K06482]
  ITGA4 (102128433): integrin alpha-4 isoform X1 [K06483]
  ITGA5 (102114969): integrin alpha-5 [K06484]
  ITGA6 (101925271): integrin alpha-6 isoform X3 [K06485]

References
  Janeway CA Jr et al. Immunobiology - International editon: The immune system in health and disease Harcourt Publishers Ltd, a subsidiary of Harcourt International Ltd (2001)
  Abe T. [Atlas of malignancies in hematopoietic organ - Morphology, immunology, chromosome and gene] (Japanese) Nihonijishinhousya (2000) [Japanese]
  Rothenberg EV and Taghon T. Molecular genetics of T cell development. Annu Rev Immunol 23:601-49 (2005) doi:10.1146/annurev.immunol.23.021704.115737
  Ceredig R and Rolink T. A positive look at double-negative thymocytes. Nat Rev Immunol 2:888-97 (2002) doi:10.1038/nri937
  de Bruijn MF and Speck NA. Core-binding factors in hematopoiesis and immune function. Oncogene 23:4238-48 (2004) doi:10.1038/sj.onc.1207763
  Radtke F et al. Notch regulation of lymphocyte development and function. Nat Immunol 5:247-53 (2004) doi:10.1038/ni1045
  Spits H. Development of alphabeta T cells in the human thymus. Nat Rev Immunol 2:760-72 (2002) doi:10.1038/nri913
  Di Santo JP et al. The common cytokine receptor gamma chain and the pre-T cell receptor provide independent but critically overlapping signals in early alpha/beta T cell development. J Exp Med 189:563-74 (1999) PMID:9927518
  Mak TW et al. Knockout mice: a paradigm shift in modern immunology. Nat Rev Immunol 1:11-9 (2001) doi:10.1038/35095551
  Shapiro-Shelef M and Calame K. Regulation of plasma-cell development. Nat Rev Immunol 5:230-42 (2005) doi:10.1038/nri1572
  Maillard I et al. Notch and the immune system. Immunity 19:781-91 (2003) doi:10.1016/S1074-7613(03)00325-X
  Alpdogan O and van den Brink MR. IL-7 and IL-15: therapeutic cytokines for immunodeficiency. Trends Immunol 26:56-64 (2005) doi:10.1016/j.it.2004.11.002
